Pentose phosphate pathway in endosymbiont of Riftia pachyptila (vent Ph05)

Class: Carbohydrate degradation. Proteins placed by automatic annotation (unreviewed entries).

Sub-pathway: D-ribose 5-phosphate from D-ribulose 5-phosphate (non-oxidative stage)
Step 1 of 1: ribose-5-phosphate isomerase (EC 5.3.1.6). Genes: rpiA (Rifp1Sym_ap00400, G2DBB0)
  aldehydo-D-ribose 5-phosphate = D-ribulose 5-phosphate [RHEA:14657]

Sub-pathway: D-ribulose 5-phosphate from D-glucose 6-phosphate (oxidative stage)
Step 1 of 3: glucose-6-phosphate dehydrogenase (NADP(+)) (EC 1.1.1.49); glucose-6-phosphate dehydrogenase [NAD(P)(+)] (EC 1.1.1.363). Genes: zwf (Rifp1Sym_aw00320, G2DBZ5)
  D-glucose 6-phosphate + NADP(+) = 6-phospho-D-glucono-1,5-lactone + NADPH + H(+) [RHEA:15841]
Step 2 of 3: 6-phosphogluconolactonase (EC 3.1.1.31). Genes: pgl1 (Rifp1Sym_ah00060, G2DA65)
  6-phospho-D-glucono-1,5-lactone + H2O = 6-phospho-D-gluconate + H(+) [RHEA:12556]
Step 3 of 3: phosphogluconate dehydrogenase (NADP(+)-dependent, decarboxylating) (EC 1.1.1.44). Genes: gnd (Rifp1Sym_aw00350, G2DBZ8)
  6-phospho-D-gluconate + NADP(+) = D-ribulose 5-phosphate + CO2 + NADPH [RHEA:10116]
